Tetrahydrofolate interconversion in Actinobacillus indolicus

Class: One-carbon metabolism. Proteins placed by automatic annotation (unreviewed entries).

Member: glycine hydroxymethyltransferase (EC 2.1.2.1). Genes: glyA (EXH44_10620, A0A4P7CHU1)
  (6R)-5,10-methylene-5,6,7,8-tetrahydrofolate + glycine + H2O = (6S)-5,6,7,8-tetrahydrofolate + L-serine [RHEA:15481]
Member: methylenetetrahydrofolate reductase (NADH) (EC 1.5.1.54); methylenetetrahydrofolate reductase [NAD(P)H] (EC 1.5.1.20). Genes: metF (EXH44_00415, A0A4V1AXR6)
  (6S)-5-methyl-5,6,7,8-tetrahydrofolate + NAD(+) = (6R)-5,10-methylene-5,6,7,8-tetrahydrofolate + NADH + H(+) [RHEA:19821]
Member: methylenetetrahydrofolate dehydrogenase (NADP(+)) (EC 1.5.1.5); methenyltetrahydrofolate cyclohydrolase (EC 3.5.4.9). Genes: folD (EXH44_09975, A0A4P7CKN0)
  (6R)-5,10-methylene-5,6,7,8-tetrahydrofolate + NADP(+) = (6R)-5,10-methenyltetrahydrofolate + NADPH [RHEA:22812]
  (6R)-5,10-methenyltetrahydrofolate + H2O = (6R)-10-formyltetrahydrofolate + H(+) [RHEA:23700]
